RNA processing > pre-mRNA splicing > U12-type-intron-specific minor spliceosome
Utricularia gibba, MapMan bin assignment (PLAZA 5.0)

Identifier: 16.2.4
Parent bin: RNA processing > pre-mRNA splicing
Child terms with annotated genes: RNA processing > pre-mRNA splicing > U12-type-intron-specific minor spliceosome > U11 small nuclear ribonucleoprotein particle (snRNP) (3); RNA processing > pre-mRNA splicing > U12-type-intron-specific minor spliceosome > U11/U12 small nuclear ribonucleoprotein particle (snRNP) (3); RNA processing > pre-mRNA splicing > U12-type-intron-specific minor spliceosome > splicing factor (RGH3) (1); RNA processing > pre-mRNA splicing > U12-type-intron-specific minor spliceosome > splicing factor (RBM48) (1)

RNA processing > pre-mRNA splicing > U12-type-intron-specific minor spliceosome > U11 small nuclear ribonucleoprotein particle (snRNP) (3):
unitig_46.g17982 unitig_0.g335 unitig_26.g9981

RNA processing > pre-mRNA splicing > U12-type-intron-specific minor spliceosome > U11/U12 small nuclear ribonucleoprotein particle (snRNP) (3):
unitig_0.g2094 unitig_699.g19800 unitig_899.g15040

RNA processing > pre-mRNA splicing > U12-type-intron-specific minor spliceosome > splicing factor (RGH3) (1):
- unitig_578.g15961

RNA processing > pre-mRNA splicing > U12-type-intron-specific minor spliceosome > splicing factor (RBM48) (1):
- unitig_62.g23668
